Photosystem I in Simiduia agarivorans SA1 DSM 21679

Genome GCF_000305785.2 (Gammaproteobacteria); 2 of 17 orthologous groups present.

- Ycf3, Photosystem I assembly protein Ycf3, contains TPR repeats (COG5713): M5M_RS17095 (WP_169528923.1, 387 aa)
- Ycf37, Photosystem I assembly protein Ycf37, contains TPR repeats (COG5714): M5M_RS13345 (WP_244431035.1, 417 aa)
Not found in this genome: PsaA (COG5701), PsaB (COG5702), PsaC (COG5703), PsaD (COG5704), PsaE (COG5705), PsaF (COG5706), PsaI (COG5707), PsaJ (COG5708), PsaK (COG5709), PsaL (COG5710), PsaM (COG5711), Ycf4 (COG5712), Ycf33 (COG5715), LHCA5 (COG5743), PsaX (COG5745)
